Phenylalanine, tyrosine and tryptophan biosynthesis - Seriola lalandi dorsalis (Yellowtail amberjack)
KEGG pathway slal00400
Organism: Seriola lalandi dorsalis (Yellowtail amberjack) (Eukaryotes > Animals > Fishes > other Teleostei)
Derived from the reference map by orthology, which does not show that the pathway is active here.
Class: Metabolism > Amino acid metabolism

Reactions
  Phenylpyruvate <=> L-Phenylalanine. L-Phenylalanine + 2-Oxoglutarate <=> Phenylpyruvate + L-Glutamate (R00694, EC 2.6.1.1, 2.6.1.5). Catalysed by tyrosine aminotransferase: tat (111647771); aspartate aminotransferase, cytoplasmic: got1l1 (111644964), got1 (111654659), 111656203; aspartate aminotransferase, mitochondrial: got2 (111646268).
  3-(4-Hydroxyphenyl)pyruvate <=> L-Tyrosine. L-Tyrosine + 2-Oxoglutarate <=> 3-(4-Hydroxyphenyl)pyruvate + L-Glutamate (R00734, EC 2.6.1.1, 2.6.1.5). Catalysed by tyrosine aminotransferase: tat; aspartate aminotransferase, cytoplasmic: got1l1, got1, 111656203; aspartate aminotransferase, mitochondrial: got2.
  L-Phenylalanine => Phenylpyruvate. L-Phenylalanine + H2O + Oxygen <=> Phenylpyruvate + Ammonia + Hydrogen peroxide (R00689, EC 1.4.3.2). Catalysed by L-amino-acid oxidase: 111652095, 111652096, il4i1 (111671319).
  L-Phenylalanine => L-Tyrosine. Tetrahydrobiopterin + L-Phenylalanine + Oxygen <=> Dihydrobiopterin + L-Tyrosine + H2O (R01795, EC 1.14.16.1). Catalysed by phenylalanine-4-hydroxylase: pah (111664689).
  L-Tyrosine => 3-(4-Hydroxyphenyl)pyruvate. L-Tyrosine + H2O + Oxygen <=> 3-(4-Hydroxyphenyl)pyruvate + Ammonia + Hydrogen peroxide (R00729, EC 1.4.3.2). Catalysed by L-amino-acid oxidase: 111652095, 111652096, il4i1.
